L-serine biosynthesis in Pseudodesulfovibrio senegalensis

Class: Amino-acid biosynthesis. Proteins placed by automatic annotation (unreviewed entries).

Sub-pathway: L-serine from 3-phospho-D-glycerate
Step 3 of 3: phosphoserine phosphatase (EC 3.1.3.3). Genes: serB (F8A88_09155, A0A6N6N4U7)
  O-phospho-D-serine + H2O = D-serine + phosphate [RHEA:24873]
  O-phospho-L-serine + H2O = L-serine + phosphate [RHEA:21208]
